# Chromatin organisation > post-translational histone modification > histone arginine methylation > histone methylase (PRMT1)

Organism: Vanilla planifolia
Source: MapMan bin assignment (PLAZA 5.0)

Genes assigned to this bin (1):
- HPP92_009167

Identifier: 12.3.4.1
Parent bin: Chromatin organisation > post-translational histone modification > histone arginine methylation
